Reactions with no subsystem in Enemella dayhoffiae
Subsystem of 2016507.3 (emmamglass/ProbioticsAndWomensHealth), a genome-scale metabolic model of Enemella dayhoffiae. It holds 108 reactions and 166 genes.
The model names genes by KEGG entries, such as dal:Dalk_2742. These are probably homologs, not this organism's own genes.

1. 3'(2'),5'-BISPHOSPHATE-NUCLEOTIDASE-RXN, EC 3.1.3.7
   Adenosine 3-5-bisphosphate + H2O => Phosphate + AMP  (cytosol)
   Genes: dal:Dalk_2742 or mph:MLP_32270 or nba:CUN60_02915 or kst:KSMBR1_2007

2. ATP:adenylylsulfate 3'-phosphotransferase, EC 2.7.1.25
   Adenylylselenate + ATP <=> 3'-Phosphoadenylylselenate + ADP + H+  (cytosol)
   Genes: bju:BJ6T_83700 or taz:TREAZ_1731 or noa:BKM31_10935 or pla:Plav_3064 or siw:GH266_22315 or rpd:RPD_1153

3. Methanol Hydrogen Peroxide Oxidoreductase, EC 1.11.1.21, 1.11.1.6, 1.11.1.7
   H2O2 + Methanol => Formaldehyde + 2 H2O  (cytosol)
   Genes: acry:AC20117_06375 or kse:Ksed_09640 or mfz:AOB57_009725

4. dTDPglucose 4-epimerase, EC 5.1.3.2
   dTDPglucose <=> dTDP-galactose  (cytosol)
   Genes: parr:EOJ32_02285 or bsed:DN745_02260 or snz:DC008_29850 or cmi:CMM_0635 or cez:CBP52_10660 or msed:E3O41_07000 or mph:MLP_48070 or taz:TREAZ_1406

5. (3R)-3-hydroxyacyl-CoA hydro-lyase, EC 4.2.1.119
   (R)-3-Hydroxyacyl-CoA <=> trans-2-Enoyl-CoA + H2O  (cytosol)
   Genes: naj:B1756_11370 or nmg:Nmag_3411 or htu:Htur_2338

6. 2-Propyn-1-al:NAD+ oxidoreductase, EC 1.2.1.3
   2-Propyn-1-al + H2O + NAD <=> Propynoate + NADH + 2 H+  (cytosol)
   Genes: sld:T261_0279 or orn:DV701_00225

7. 4-Carboxy-4-hydroxy-2-oxoadipate hydro-lyase, EC 4.2.1.80
   4-Carboxy-4-hydroxy-2-oxoadipate <=> 4-Carboxy-2-oxo-3-hexenedioate + H2O  (cytosol)
   Genes: artp:E5206_14575 or mci:Mesci_4883

8. Se-Adenosylselenohomocysteine hydrolase, EC 3.3.1.1
   Se-Adenosylselenohomocysteine + H2O <=> Selenohomocysteine + Adenosine  (cytosol)
   Genes: osp:Odosp_1429 or tfl:RPIT_09555

9. Monocarboxylic acid amide amidohydrolase, EC 3.5.1.4
   Monocarboxylic acid amide + H2O <=> NH3 + Carboxylic acid  (cytosol)
   Genes: vei:Veis_0353 or lagg:B0E33_10030 or eke:EK0264_00740 or aji:C0Z10_10830 or noa:BKM31_32990

10. 2-Acylglycerol Acylhydrolase, EC 3.1.1.23
   2-Glyceride + H2O <=> Carboxylic acid + H+ + Glycerol  (cytosol)
   Genes: pmex:H4W19_15510

11. cardiolipin synthase (periplasmic, n-C18:0)
   2 Phosphatidylglycerol dioctadecanoyl <=> Glycerol + cardiolipin tetraoctadecanoyl  (cytosol)

12. cardiolipin hydrolase (periplasm, n-C18:0)
   cardiolipin tetraoctadecanoyl + H2O <=> 1,2-dioctadecanoyl-sn-glycerol 3-phosphate + Phosphatidylglycerol dioctadecanoyl  (cytosol)

13. Phospholipase A1 (phosphatidate, n-C18:0) (periplasm), EC 3.1.1.32
   H2O + 1,2-dioctadecanoyl-sn-glycerol 3-phosphate <=> 2-octadecanoyl-sn-glycerol 3-phosphate + H+ + ocdca  (cytosol)

14. Lysophospholipase L2 (2-acylglycerophosphotidate, n-C18:0), EC 3.1.1.5
   H2O + 2-octadecanoyl-sn-glycerol 3-phosphate <=> 2 H+ + Glycerol-3-phosphate + ocdca  (cytosol)

15. glycerol-3-phosphate acyltransferase (C14:0), EC 2.3.1.15
   Glycerol-3-phosphate + Myristoyl-ACP <=> 1-tetradecanoyl-sn-glycerol 3-phosphate + ACP  (cytosol)

16. 1-tetradecanoyl-sn-glycerol 3-phosphate O-acyltransferase (n-C14:0), EC 2.3.1.51
   1-tetradecanoyl-sn-glycerol 3-phosphate + H+ + Myristoyl-ACP <=> 1,2-ditetradecanoyl-sn-glycerol 3-phosphate + ACP  (cytosol)

17. acetate:[acyl-carrier-protein] ligase (AMP-forming), EC 6.2.1.35
   ATP + Acetate + ACP <=> PPi + AMP + H+ + Acetyl-ACP  (cytosol)

18. CDP-Diacylglycerol pyrophostatase (n-C14:0), EC 3.6.1.26
   CDP-1,2-ditetradecanoylglycerol + H2O <=> 1,2-ditetradecanoyl-sn-glycerol 3-phosphate + CMP + H+  (cytosol)

19. Phosphatidate phosphatase (n-C14:0), EC 3.1.3.4
   H2O + 1,2-ditetradecanoyl-sn-glycerol 3-phosphate <=> Phosphate + H+ + 1,2-Diacyl-sn-glycerol ditetradecanoyl  (cytosol)

20. myristoyl-UDP-glucosyltransferase (monoglucosyl)
   1,2-Diacyl-sn-glycerol ditetradecanoyl + UDP-glucose <=> Monoglucosyl-1,2 dimyristoylglycerol + UDP  (cytosol)

21. Lipid composition
   0.005 Phosphatidylglycerophosphate ditetradecanoyl + 0.005 Diglucosyl-1,2 dimyristoylglycerol + 0.005 Phosphatidylglycerophosphate dihexadecanoyl + 0.005 Phosphatidylglycerol dioctadecanoyl + 0.005 Diglucosyl-1,2 dipalmitoylglycerol + 0.005 Monoglucosyl-1,2 dipalmitoylglycerol + 0.005 Monoglucosyl-1,2 dimyristoylglycerol => Lipid  (cytosol)

22. Biomass Reaction
   0.4 Protein biosynthesis + 0.15 RNA transcription + 0.05 DNA replication + 0.05 Lipid + 0.2 Cofactor Pool + 20 H2O + 20 ATP => Biomass + 20 ADP + 20 Phosphate  (cytosol)

23. myristoyl-UDP-glucosyltransferase (diglucosyl)
   UDP-glucose + Monoglucosyl-1,2 dimyristoylglycerol <=> UDP + Diglucosyl-1,2 dimyristoylglycerol  (cytosol)

24. Phosphatidylglycerol synthase (n-C16:0), EC 2.7.8.5
   CDP-1,2-dihexadecanoylglycerol + Glycerol-3-phosphate <=> Phosphatidylglycerophosphate dihexadecanoyl + CMP  (cytosol)

25. Lysophospholipase L1 (2-acylglycerophosphotidate, n-C16:0) (periplasm), EC 3.1.1.5
   1-hexadecanoyl-sn-glycerol 3-phosphate + H2O <=> 2 H+ + Glycerol-3-phosphate + Palmitate  (cytosol)

26. Phosphatidylglycerol synthase (n-C14:0), EC 2.7.8.5
   Glycerol-3-phosphate + CDP-1,2-ditetradecanoylglycerol <=> CMP + Phosphatidylglycerophosphate ditetradecanoyl  (cytosol)

27. 2-Methyl-3-oxopropanoate:NAD+ oxidoreductase (CoA-propanoylating), EC 1.2.1.27
   3-Oxo-2-methylpropanoate + NAD + CoA <=> NADH + CO2 + Propionyl-CoA  (cytosol)
   Genes: day:FV141_00395

28. Histidinol dehydrogenase, EC 1.1.1.23
   H2O + 2 NAD + L-Histidinol <=> 2 NADH + 3 H+ + L-Histidine  (cytosol)
   Genes: cdf:CD630_15820 or ntr:B0W44_16170 or micg:GJV80_05835

29. Protein biosynthesis
   0.5 L-Alanine + 0.25 L-Arginine + 0.5 L-Asparagine + 0.5 L-Aspartate + 0.05 L-Cysteine + 0.25 L-Glutamine + 0.5 L-Glutamate + 0.5 Glycine + 0.05 L-Histidine + 0.5 L-Isoleucine + 0.5 L-Leucine + 0.5 L-Lysine + 0.25 L-Methionine + 0.5 L-Phenylalanine + 0.25 L-Proline + 0.5 L-Serine + 0.5 L-Threonine + 0.05 L-Tryptophan + 0.25 L-Tyrosine + 0.5 L-Valine + H2O + 20 ATP => Protein biosynthesis + 20 ADP + 20 Phosphate  (cytosol)

30. Acetaldehyde oxime hydro-lyase, EC 4.99.1.5
   Aldoxime <=> R-CN + H2O  (cytosol)
   Genes: noh:G5V57_16060

31. Monocarboxylic acid amide hydro-lyase, EC 4.2.1.84
   Monocarboxylic acid amide <=> H2O + R-CN  (cytosol)
   Genes: eke:EK0264_01945

32. Dihydrolipoamide Dehydrogenase, EC 1.8.1.4
   Dihydrolipoamide + NAD <=> Lipoamide + NADH + H+  (cytosol)
   Genes: dru:Desru_3401 or pmad:BAY61_14600 or prv:G7070_16000 or nml:Namu_4108 or lil:LA_2115 or mph:MLP_42220 or opr:Ocepr_1753

33. PYRUVATEDECARB-RXN, EC 1.2.4.1
   Pyruvate + H+ + Lipoamide => CO2 + S-Acetyldihydrolipoamide  (cytosol)
   Genes: mik:FOE78_17280 or mph:MLP_04340 or mph:MLP_04350 or cau:Caur_3121

34. 3-Methyl-2-Oxobutanoate:Lipoamide Oxidoreductase(Decarboxylating And Acceptor-2-Methylpropanoylating), EC 1.2.4.4
   H+ + 3-Methyl-2-oxobutanoate + Lipoamide => S-(2-Methylpropionyl)-dihydrolipoamide + CO2  (cytosol)
   Genes: kst:KSMBR1_3307 or sta:STHERM_c19760

35. 2-oxoisovalerate dehydrogenase, putative / 3-methyl-2-oxobutanoate dehydrogenase, putative / branched-chain alpha-keto acid dehydrogenase E1 alpha subunit, putative, EC 1.2.4.4
   2-Oxo-3-methylvalerate + H+ + Lipoamide <=> S-(2-Methylbutanoyl)-dihydrolipoamide + CO2  (cytosol)
   Genes: kst:KSMBR1_3307 or sta:STHERM_c19760

36. Cytochrome C Oxidase, EC 1.7.2.1, 1.9.3.1
   4 Cytochrome c2+ + O2 + 4 H+ <=> 4 Cytochrome c3+ + 2 H2O  (cytosol)
   Genes: mmai:sS8_4600 or micg:GJV80_11610 or mph:MLP_41850 or mgg:MPLG2_2452 or cqf:GBG65_17490

37. acetyl-CoA:phosphinothricin N-acetyltransferase, EC 2.3.1.183
   L-2-Amino-4-(hydroxymethylphosphinyl)butanoate + Acetyl-CoA <=> N-Acetylphinothricin + CoA + H+  (cytosol)
   Genes: sxi:SXIM_43020

38. Dolichyl-phosphate-D-mannose:protein O-D-mannosyltransferase, EC 2.4.1.109
   Protein serine + Dolichyl phosphate D-mannose <=> O-D-Mannosylprotein + H+ + Dolichyl phosphate  (cytosol)
   Genes: mik:FOE78_20505

39. 1.3.1.10-RXN, EC 1.3.1.104, 1.3.1.39
   Acyl-[acyl-carrier protein] + NADP <=> trans-2,3-Dehydroacyl-[acyl-carrier protein] + NADPH + H+  (cytosol)
   Genes: ami:Amir_4851

40. O3-Acetyl-L-serine acetate-lyase (adding hydrogen sulfide), EC 2.5.1.47, 2.5.1.49
   O-Acetyl-L-serine + H2S2O3 + trdrd <=> Acetate + H+ + Sulfite + L-Cysteine + trdox  (cytosol)
   Genes: pfla:Pflav_073950 or tes:BW730_09920 or psim:KR76_18085 or brx:BH708_12165

41. Citrate Oxaloacetate-Lyase (Forming Acetate From The Pro-S Carboxymethyl Group Of Citrate), EC 4.1.3.6
   Citrate <=> Acetate + Oxaloacetate  (cytosol)
   Genes: cet:B8281_05325 or prv:G7070_11930 or rain:Rai3103_09120

42. O-Succinylhomoserine (Thiol)-Lyase, EC 2.5.1.48
   L-Cysteine + O-Succinyl-L-homoserine => Cystathionine + Succinate + H+  (cytosol)
   Genes: mgg:MPLG2_1064 or ars:ADJ73_06385

43. protoporphyrinogen oxidase (anaerobic), EC 1.3.3.4
   3 Fumarate + ProtoporphyrinogenIX <=> 3 Succinate + Protoporphyrin  (cytosol)

44. Pled, EC 2.7.7.65
   2 GTP <=> cdiGMP + 2 PPi + 2 H+  (cytosol)
   Genes: mgm:Mmc1_2943 or rpb:RPB_2413 or maru:FIU81_05445 or acp:A2cp1_0150 or afw:Anae109_4141 or slac:SKTS_23530 or saci:Sinac_6650 or mbu:Mbur_1899 or din:Selin_2550 or hax:BALOs_2501 or wsu:WS0344 or gph:GEMMAAP_03145 or sbx:CA265_01480 or pcay:FRD00_14370 or aua:M673_11680

45. Phosphodiesterase (Misleading), EC 3.1.4.52
   H2O + cdiGMP <=> 5'-Phosphoguanylyl(3'->5')guanosine + H+  (cytosol)
   Genes: vcz:VAB027_2299

46. ferreirin:NADP+ oxidoreductase, EC 1.3.1.45
   Dehydroferreirin + NADPH + 2 H+ <=> Ferreirin + NADP  (cytosol)
   Genes: cted:CTEST_10935

47. N-Acetylmuramoyl-Ala amidohydrolase, EC 3.5.1.28
   N-Acetylmuramoyl-Ala + H2O <=> N-Acetyl-D-muramoate + L-Alanine  (cytosol)
   Genes: cbol:CGC65_22710 or cno:NT01CX_2157 or pnp:IJ22_14720 or aoe:Clos_2547 or ppen:T256_02375 or hli:HLI_21600 or ssr:SALIVB_1124 or sri:SELR_04350 or clj:CLJU_c32580 or ssah:HSISS4_00855 or meg:DKB62_00245 or micg:GJV80_20440 or ddr:Deide_2p01850 or tpz:Tph_c12000 or sgy:Sgly_1501

48. NADH:(quinone-acceptor) oxidoreductase, EC 1.6.5.2
   Vitamin K + NADH + H+ <=> Reduced Vitamin K + NAD  (cytosol)
   Genes: clac:EG342_17650

49. rxn07391
   beta-Carotene => Isorenieratene + 8 H+  (cytosol)
   Genes: hoh:Hoch_2162 or rain:Rai3103_07445

50. tRNA-guanine:queuine tRNA-ribosyltransferase, EC 2.4.2.29
   Base Q + tRNA guanine <=> tRNA queuine + Guanine  (cytosol)
   Genes: tfl:RPIT_04980 or dex:HWD60_19000

51. Cyanoglycoside glucohydrolase, EC 3.2.1.21
   Cyanoglycoside + H2O <=> Cyanohydrin + D-Glucose  (cytosol)
   Genes: mfol:DXT68_14260 or noa:BKM31_32915 or now:GBF35_11770 or lxy:O159_27230 or orn:DV701_16520 or teh:GKE56_13210

52. B-Galactosidase, EC 3.2.1.108, 3.2.1.23
   D-Glucose + Galactose => LACT + H2O  (cytosol)
   Genes: sge:DWG14_08401

53. Purine-Nucleoside:Phosphate Ribosyltransferase, EC 2.4.2.1
   Purine + Ribose 1-phosphate => Nebularine + Phosphate  (cytosol)
   Genes: tdf:H9L22_08690

54. (FeFe)-hydrogenase, EC 1.12.7.2, 1.12.99.-
   2 H+ + 2 Reducedferredoxin <=> 2 Oxidizedferredoxin + H2  (cytosol)
   Genes: vai:BU251_04515 or barc:AOA65_1904 or nth:Nther_0884 or thg:TCELL_1277 or cpo:COPRO5265_0933

55. 2-oxoglutarate synthase, EC 1.2.7.3
   CO2 + H+ + Succinyl-CoA + Reducedferredoxin <=> CoA + 2-Oxoglutarate + Oxidizedferredoxin  (cytosol)
   Genes: rain:Rai3103_02835 or mph:MLP_08250

56. Hydrogen-sulfide:ferredoxin oxidoreductase, EC 1.8.7.1
   7 H+ + Selenite + 6 Reducedferredoxin <=> 3 H2O + Selenide + 6 Oxidizedferredoxin  (cytosol)
   Genes: dit:C3V38_07090

57. Zeta Carotene Hydrogen Donor Oxygen Oxidoreductase
   Neurosporene + H2 => zeta-Carotene  (cytosol)
   Genes: tes:BW730_02785

58. rxn41598_c, EC 1.18.6.2
   12 Reduced-ferredoxins + 40 H2O + 40 ATP + N2 <=> 12 Oxidized-ferredoxins + 40 ADP + 40 Phosphate + 2 NH3 + 26 H+ + 3 H2  (cytosol)

59. rxn03282, EC 1.1.1.1
   5beta-Cholestane-3alpha,7alpha,26-triol + NAD <=> NADH + H+ + 3alpha,7alpha-Dihydroxy-5beta-cholestan-26-al  (cytosol)
   Genes: rha:RHA1_ro06735 or ica:Intca_0899 or halr:EFA46_010005

60. 3alpha,7alpha-Dihydroxy-5beta-cholestan-26-al:NAD+ oxidoreductase, EC 1.2.1.3
   3alpha,7alpha-Dihydroxy-5beta-cholestan-26-al + H2O + NAD <=> 3alpha,7alpha-Dihydroxy-5beta-cholestanate + NADH + 2 H+  (cytosol)
   Genes: sld:T261_0279 or orn:DV701_00225

61. (S)-2-Acetolactate pyruvate-lyase (carboxylating), EC 2.2.1.6
   Pyruvate + 2-Hydroxyethyl-ThPP <=> (2S)-2-hydroxy-2-methyl-3-oxobutanoate + TPP  (cytosol)
   Genes: arz:AUT26_09825 or mph:MLP_18010 or mik:FOE78_16190

62. (S)-2-Aceto-2-hydroxybutanoate pyruvate-lyase (carboxylating), EC 2.2.1.6
   2-Oxobutyrate + 2-Hydroxyethyl-ThPP <=> 2-Aceto-2-hydroxybutanoate + TPP  (cytosol)
   Genes: arz:AUT26_09825 or mph:MLP_18010 or mik:FOE78_16190

63. 2-Acetolactate pyruvate-lyase (carboxylating), EC 2.2.1.6
   Pyruvate + 2-Hydroxyethyl-ThPP <=> TPP + ALCTT  (cytosol)
   Genes: arz:AUT26_09825 or mph:MLP_18010 or mik:FOE78_16190

64. GDP-mannose:GlcA-beta-(1->2)-D-Man-alpha-(1->3)-D-Glc-beta-(1->4)-D-Glc-alpha-1-diphospho-ditrans,octacis-undecaprenol 4-beta-mannosyltransferase, EC 2.4.1.251
   D-GlcA-beta-(1->2)-D-Man-alpha-(1->3)-D-Glc-beta-(1->4)-D-Glc-alpha-1-diphospho-ditrans,octacis-undecaprenol + GDP-mannose <=> D-Man-beta-(1,4)- GlcA-beta-(1,2)-D-Man-alpha-(1,3)-D-Glc-beta-(1,4)-Glc-alpha-1-diphosphoundecaprenol + GDP  (cytosol)
   Genes: aef:GEV26_02180

65. Plastoquinol:oxidized-plastocyanin oxidoreductase, EC 1.10.9.1
   Plastoquinol-9 + 2 Oxidized plastocyanin <=> Plastoquinone A + 2 Reduced plastocyanin + 2 H+  (cytosol)
   Genes: nsr:NS506_02730

66. Plastoquinol:oxidized-plastocyanin oxidoreductase, EC 1.10.9.1
   Plastoquinol-1 + 2 Oxidized plastocyanin <=> Plastoquinone-1 + 2 H+ + 2 Reduced plastocyanin  (cytosol)
   Genes: nsr:NS506_02730

67. N-acyl-L-homoserine-lactone lactonohydrolase, EC 3.1.1.81
   N-Acyl-L-homoserine lactone + H2O <=> N-Acyl-L-homoserine + H+  (cytosol)
   Genes: pars:DRW48_13555

68. Udp-N-Acetyl-D-Galactosamine:D-Glucuronyl-N-Acetyl-1,3-Beta-D-Galactosaminylproteoglycan Beta-1,4-N-Acetylgalactosaminyltransferase, EC 2.4.1.175
   D-Glucuronyl-N-acetyl-1,3-beta-D-galactosaminylproteoglycan + UDP-N-acetyl-D-galactosamine <=> N-Acetyl-beta-D-galactosaminyl-1,4-beta-D-glucuronyl-N-acetyl-1,3- beta-D-galactosaminylproteoglycan + UDP  (cytosol)
   Genes: aym:YM304_30210 or this:HZT40_01845

69. Alpha-Amylase, Amy3, Putative / 1,4-Alpha-D-Glucan Glucanohydrolase, Putative, EC 3.2.1.1
   Starch <=> Dextrin  (cytosol)
   Genes: rain:Rai3103_13350

70. Udp Glucose Nad 6 Oxidoreductase
   H2O + NAD + UDP-glucose => NADH + 4 H+ + UDPglucuronate  (cytosol)
   Genes: psim:KR76_22540

71. Alpha-D-Glucuronate:N-Acetyl-Beta-D-Galactosaminyl-(1->4)-Beta-D-Glucuronosyl-Proteoglycan 3-Beta-Glucuronosyltransferase, EC 2.4.1.226
   N-Acetyl-beta-D-galactosaminyl-(1->4)-beta-D- glucuronosylproteoglycan + UDPglucuronate <=> beta-D-Glucuronosyl-(1->3)-N-acetyl-beta-D-galactosaminyl-(1->4)- beta-D-glucuronosylproteoglycan + UDP  (cytosol)
   Genes: aym:YM304_30210 or this:HZT40_01845

72. Atp:L-Selenomethione S-Adenosyltransferase, EC 2.5.1.6
   H2O + ATP + Selenomethionine <=> Se-Adenosylselenomethionine + Phosphate + PPi + H+  (cytosol)
   Genes: mph:MLP_26310

73. ATP:N-acetyl-D-glucosamine 1-phosphotransferase, EC 2.7.1.162
   ATP + N-Acetyl-beta-D-glucosamine <=> 2-acetamido-2-deoxy-1-O-phosphonato-alpha-D-glucopyranose + ADP + H+  (cytosol)
   Genes: pacd:EGX94_02510 or mro:MROS_1678

74. Fructokinase, EC 2.7.1.1, 2.7.1.4
   ATP + D-Fructose <=> ADP + H+ + D-fructose-6-phosphate  (cytosol)
   Genes: tpr:Tpau_0525

75. 4,4'-Diapophytoene:Fad Oxidoreductase, EC 1.3.8.2
   (4E,6E,8E,10E,12E,14E,16E,18E,20E)-2,6,10,15,19,23-hexamethyltetracosa-2,4,6,8,10,12,14,16,18,20,22-undecaene + 4 FADH2 => 4 FAD + Dehydrosqualene  (cytosol)
   Genes: mgg:MPLG2_2121

76. L-Phenylalanine,Tetrahydrobiopterin:Oxygen Oxidoreductase(4-Hydroxylating), EC 1.14.16.1
   O2 + L-Phenylalanine + Tetrahydrobiopterin => 4a-Hydroxytetrahydrobiopterin + L-Tyrosine  (cytosol)
   Genes: mik:FOE78_18520

77. 4a-hydroxytetrahydrobiopterin hydro-lyase, EC 4.2.1.96
   4a-Hydroxytetrahydrobiopterin <=> H2O + Dihydrobiopterin  (cytosol)
   Genes: cfi:Celf_2731 or cart:PA27867_1125 or gry:D7I44_15635

78. 4-(phosphonooxy)threonine:NAD oxidoreductase, EC 1.1.1.262
   NAD + 4-(Phosphonooxy)-threonine => NADH + CO2 + 3-Amino-2-oxopropyl phosphate  (cytosol)
   Genes: rhj:HZY79_12550

79. Geranylgeranyl Reductase
   NADPH + 5 H+ + Geranylgeranyl diphosphate <=> NADP + Phytyl diphosphate  (cytosol)
   Genes: mpur:MARPU_13980

80. Nicotinate Nucleotide Pyrophosphate Phosphoribosyltransferase Carboxylating
   H+ + 5 PRPP + 3 Quinolinate => 13 CO + 6 PPi + 3 Nicotinate ribonucleotide  (cytosol)
   Genes: rain:Rai3103_11405

81. Aconitate Hydratase, Glyoxysome, EC 4.2.1.3
   Citrate <=> Isocitrate  (cytosol)
   Genes: tfl:RPIT_05610

82. 2-dehydro-L-idonate:NADP+ 5-oxidoreductase, EC 1.1.1.274
   2-Dehydro-D-galactonate + NADP <=> 2,5-diketo-D-gluconate + NADPH + H+  (cytosol)
   Genes: mgg:MPLG2_0021 or tez:BKM78_05800

83. [enzyme]-S-sulfanylcysteine:tRNA-uridine sulfurtransferase(ATP-hydrolysing), EC 2.8.1.4
   tRNA uridine + C15812 + ATP <=> tRNA containing s2U + C15811 + PPi + AMP  (cytosol)
   Genes: mph:MLP_29660

84. precorrin-6Y C5,15-methyltransferase (decarboxylating), EC 2.1.1.132
   Cobalt-precorrin 6B + 2 S-Adenosyl-L-methionine <=> Cobalt-precorrin 8 + CO2 + 2 S-Adenosyl-homocysteine + H+  (cytosol)
   Genes: mka:MK1037

85. R04592, EC 1.3.99.-
   FAD + (25S)-3alpha,7alpha,12alpha-Trihydroxy-5beta-cholestan-26-oyl-CoA <=> 3alpha,7alpha,12alpha-Trihydroxy-5beta-cholest-24-enoyl-CoA + FADH2  (cytosol)
   Genes: mlb:MLBr02563

86. rxn03129, EC 1.3.99.-
   3alpha,7alpha-Dihydroxy-5beta-cholestanoyl-CoA + FAD <=> 3alpha,7alpha-Dihydroxy-5beta-cholest-24-enoyl-CoA + FADH2  (cytosol)
   Genes: mlb:MLBr02563

87. Glucose 6-Phosphate Dehydrogenase (G6P-A), EC 1.1.1.49
   NADP + 6-O-phosphonato-alpha-D-glucopyranose <=> NADPH + H+ + 6-phospho-D-glucono-1-5-lactone  (cytosol)
   Genes: micg:GJV80_03225

88. (R,R)-Tartrate Carboxy-Lyase (D-Glycerate-Forming), EC 4.1.1.73
   H+ + Tartrate => CO2 + Glycerate  (cytosol)
   Genes: kln:LH22_00330

89. R05617_c
   14 Farnesylfarnesylgeraniol + 37 1-4-Dihydroxy-2-naphthoate <=> 27 CO2 + 14 PPi + 135 H+ + 47 2dmmq7  (cytosol)
   Genes: mgg:MPLG2_0329

90. Protein N6 Octanoyl Lysine Sulfur Sulfurtransferase
   2 S + Protein N6-(octanoyl)lysine + S-Adenosyl-L-methionine <=> Protein N6-(lipoyl)lysine + L-Methionine + H+ + 5'-Deoxyadenosine  (cytosol)
   Genes: micg:GJV80_11795

91. rxn02425
   H2O + L-methylmalonyl-CoA => CoA + H+ + Methylmalonate  (cytosol)
   Genes: pzh:CX676_17405

92. Gallate:oxygen 4,5-oxidoreductase (decyclizing), EC 1.13.11.8
   O2 + Gallate => 4-Carboxy-2-hydroxyhexa-2,4-dienedioate + 2 H+  (cytosol)
   Genes: npn:JI59_21840

93. CTP:tRNA cytidylyltransferase, EC 2.7.7.72
   tRNA with a 3' cytidine + CTP <=> tRNA with a 3' CC + PPi + H+  (cytosol)
   Genes: gfo:GFO_2283

94. ATP:tRNA adenylyltransferase, EC 2.7.7.72
   tRNA with a 3' CC + ATP <=> tRNA with a 3' CCA end + PPi + H+  (cytosol)
   Genes: gfo:GFO_2283

95. palmitoyl-UDP-glucosyltransferase (monoglucosyl)
   1,2-Diacyl-sn-glycerol dihexadecanoyl + UDP-glucose <=> Monoglucosyl-1,2 dipalmitoylglycerol + UDP  (cytosol)

96. palmitoyl-UDP-glucosyltransferase (diglucosyl)
   UDP-glucose + Monoglucosyl-1,2 dipalmitoylglycerol <=> Diglucosyl-1,2 dipalmitoylglycerol + UDP  (cytosol)

97. Sodium Pump, EC 3.6.3.9, 7.2.2.l
   H2O [extracellular] + 2 K+ [extracellular] + 3 Na+ [extracellular] + ATP [cytosol] <=> 2 K+ [cytosol] + 3 Na+ [cytosol] + ADP [cytosol] + Phosphate [cytosol] + H+ [cytosol]

98. diacylglycerol kinase (n-C16:0), EC 2.7.1.107
   ATP + 1,2-Diacyl-sn-glycerol dihexadecanoyl <=> 1,2-dihexadecanoyl-sn-glycerol 3-phosphate + ADP  (cytosol)

99. palmitoyl-1-acylglycerol-3-phosphate O-acyltransferase, EC 2.3.1.51
   Palmitoyl-CoA + 1-hexadecanoyl-sn-glycerol 3-phosphate <=> CoA + 1,2-dihexadecanoyl-sn-glycerol 3-phosphate  (cytosol)

100. CDP-diacylglycerol synthetase (n-C16:0), EC 2.7.7.41
   CTP + 1,2-dihexadecanoyl-sn-glycerol 3-phosphate <=> PPi + H+ + CDP-1,2-dihexadecanoylglycerol  (cytosol)

101. RNA transcription
   0.5 CTP + 0.5 UTP + 2 ATP + 0.5 GTP + H2O => RNA transcription + 2 ADP + 2 Phosphate + PPi  (cytosol)

102. RXN-10033
   NH3 + H+ + 5-Dehydroquinate => 4 H2O + ABEE  (cytosol)

103. Cofactor Pool
   0.005 Mn2+ + 0.005 Ca2+ + 0.005 BIOT + 0.005 PAN + 0.005 Pyridoxol + 0.005 Folate + 0.005 Nicotinamide + 0.005 ABEE + 0.005 Riboflavin + 0.005 Thiamin + 0.005 Co2+ + 0.005 Mg + 0.005 Na+ + 0.005 Fe2+ + 0.005 K+ + 0.005 Cl- + 0.005 Acetyl-CoA + 0.0005 CoA + 0.0005 FAD + 0.005 NAD + 0.005 NADH + 0.005 NADP + 0.005 NADPH + 0.005 ATP + 0.005 ADP + 0.5 Phosphate + 0.005 PPi + 0.005 GTP + 0.005 GDP => Cofactor Pool  (cytosol)

104. DNA replication
   dATP + 0.5 dCTP + TTP + 0.5 dGTP + 4 ATP + H2O => DNA replication + 4 ADP + 4 Phosphate + PPi  (cytosol)

105. biotin carboxylase, EC 6.3.4.14
   ATP + H2CO3 + Holo-[carboxylase] <=> Carboxybiotin-carboxyl-carrier protein + ADP + Phosphate + H+  (cytosol)
   Genes: mik:FOE78_07010

106. Acetyl-Coa Carboxylase (Biotin-Dependent), EC 6.4.1.2
   Acetyl-CoA + Carboxybiotin-carboxyl-carrier protein <=> Malonyl-CoA + Holo-[carboxylase]  (cytosol)
   Genes: mik:FOE78_17320

107. B-Ketoacyl Synthetase (Octadecanoate)
   16 NADPH + Acetyl-CoA + 23 H+ + 8 Malonyl-CoA => ocdca + 7 H2O + 16 NADP + 9 CoA + 8 CO2  (cytosol)

108. B-Ketoacyl Synthetase (Palmitate, N-C16:0)
   14 NADPH + Acetyl-CoA + 20 H+ + 7 Malonyl-CoA => 6 H2O + 14 NADP + 8 CoA + 7 CO2 + Palmitate  (cytosol)